Organism: Sphingobacterium lactis DSM 22361, genome GCF_011046555.1 (Bacteroidota); 6 of 7 orthologous groups of one pathway present.

- SsuD, Pyrimidine monooxygenase RutA (COG2141; EC 1.14.99.46): G6N79_RS02290 (WP_103904987.1, 362 aa), G6N79_RS03030 (WP_103906688.1, 343 aa), G6N79_RS07965 (WP_103907412.1, 337 aa), G6N79_RS07970 (WP_103907413.1, 348 aa), G6N79_RS13510 (WP_103905229.1, 333 aa)
- PncA, Ureidoacrylate amidohydrolase (COG1335; EC 3.5.1.110): G6N79_RS02595 (WP_103905040.1, 196 aa)
- RidA, Enamine deaminase RidA (COG0251; EC 3.5.99.10): G6N79_RS02395 (WP_103905082.1, 127 aa), G6N79_RS08600 (WP_103907868.1, 139 aa), G6N79_RS16625 (WP_103905735.1, 124 aa)
- NfnB, Malonic semialdehyde reductase (COG0778; EC 1.1.1.298): G6N79_RS05470 (WP_103907939.1, 188 aa), G6N79_RS15515 (WP_103906112.1, 209 aa)
- YdfG, 3-hydroxy acid dehydrogenase (COG4221; 1.1.1.298;EC 1.1.1.381): G6N79_RS07685 (WP_103907079.1, 253 aa)
- RutF, NADH-flavin reductase (COG1853; EC 1.5.1.42): G6N79_RS02300 (WP_103904989.1, 150 aa), G6N79_RS09140 (WP_103907400.1, 298 aa)
Not found in this genome: UraA (COG2233)

Pathway or system: Pyrimidine degradation.
